Organism: Orthonyx spaldingii. Proteins placed by automatic annotation (unreviewed entries).

Sub-pathway: N-acetylputrescine from putrescine
Step 1 of 1: diamine N-acetyltransferase (EC 2.3.1.57). Genes: Sat1 (ORTSPA_R03661, A0A7K8GI29)
  an alkane-alpha,omega-diamine + acetyl-CoA = an N-acetylalkane-alpha,omega-diamine + CoA + H(+) [RHEA:11116]
  spermidine + acetyl-CoA = N(1)-acetylspermidine + CoA + H(+) [RHEA:28150]
  spermine + acetyl-CoA = N(1)-acetylspermine + CoA + H(+) [RHEA:33099]

Pathway: putrescine degradation (amine and polyamine degradation) in Orthonyx spaldingii.
